Organism: Oceanivirga miroungae. Proteins placed by automatic annotation (unreviewed entries).

Member: tRNA-guanosine(34) preQ1 transglycosylase (EC 2.4.2.29). Genes: tgt (OMES3154_01044, A0A6I8MF92)
  7-aminomethyl-7-carbaguanine + guanosine(34) in tRNA = 7-aminomethyl-7-carbaguanosine(34) in tRNA + guanine [RHEA:24104]
Member: S-adenosylmethionine:tRNA ribosyltransferase-isomerase (EC 2.4.99.17). Genes: queA (OMES3154_00034, A0A6I8MC93)
  7-aminomethyl-7-carbaguanosine(34) in tRNA + S-adenosyl-L-methionine = epoxyqueuosine(34) in tRNA + adenine + L-methionine + 2 H(+) [RHEA:32155]
Member: epoxyqueuosine reductase (EC 1.17.99.6). Genes: queH (OMES3154_00531, A0A6I8MAA9)
  epoxyqueuosine(34) in tRNA + AH2 = queuosine(34) in tRNA + A + H2O [RHEA:32159]

Pathway: tRNA-queuosine biosynthesis (trna modification) in Oceanivirga miroungae.
